Pathway: Circadian rhythm - Panthera tigris altaica (Amur tiger)
KEGG pathway ptg04710
Organism: Panthera tigris altaica (Amur tiger) (Eukaryotes > Animals > Mammals > Carnivora)
The steps and any description are KEGG's general ones. This genome's genes are matched to them by orthology.
Class: Organismal Systems > Environmental adaptation

Circadian rhythm is an internal biological clock, which enables to sustain an approximately 24-hour rhythm in the absence of environmental cues. In mammals, the circadian clock mechanism consists of cell-autonomous transcription-translation feedback loops that drive rhythmic, 24-hour expression patterns of core clock components. The first negative feedback loop is a rhythmic transcription of period genes (PER1, PER2, and PER3) and chryptochrome genes (CRY1 and CRY2). PER and CRY proteins form a heterodimer, which acts on the CLOCK/BMAL1 heterodimer to repress its own transcription. PER and CRY proteins are phosphorylated by casein kinase epsilon (CKIepsilon), which leads to degradation and restarting of the cycle. The second loop is a positive feedback loop driven by the CLOCK/BMAL1 heterodimer, which initiates transcription of target genes containing E-box cis-regulatory enhancer sequences.

## Interactions and regulation (reference wiring, genes placed by orthology)
- Key: -> activation, -| inhibition, => induced expression, =| repressed expression, --- binding, -+- dissociation, ..> indirect effect, -/- lost interaction, ... state change.
- RORA/RORB/RORC is linked to NFIL3, ARNTL and CRY2/CRY1 (relation type not given)
- CREB1 is linked to PER1/PER2/PER3 (relation type not given)
- NR1D1/NR1D2 is linked to NFIL3, ARNTL and CRY2/CRY1 (relation type not given)
- NFIL3 is linked to RORA/RORB/RORC, NR1D1/NR1D2 and PER1/PER2/PER3 (relation type not given)
- BHLHE40/BHLHE41 is linked to ARNTL (relation type not given)
- DBP is linked to RORA/RORB/RORC, NR1D1/NR1D2 and PER1/PER2/PER3 (relation type not given)
- The complex of CRY2/CRY1 + PER2 + CSNK1D/CSNK1E is linked to the complex of ARNTL + CLOCK/NPAS2 (relation type not given)
- The complex of ARNTL + CLOCK/NPAS2 is linked to CRY2/CRY1, PER1/PER2/PER3, BHLHE40/BHLHE41, DBP and NR1D1/NR1D2 (relation type not given)
- CSNK1D/CSNK1E is linked to PER1/PER2/PER3 (relation type not given)
- The complex of RBX1/CUL1/SKP1 + BTRC/FBXW11 is linked to PER1/PER2/PER3 (relation type not given)
- The complex of RBX1/CUL1/SKP1 + FBXL21 is linked to CRY2/CRY1 (relation type not given)
- FBXL21 is linked to FBXL3 (relation type not given)
- The complex of RBX1/CUL1/SKP1 + FBXL3 is linked to CRY2/CRY1 (relation type not given)
- PRKAA1 group (PRKAA1, PRKAA2, PRKAB1, PRKAB2, PRKAG1, PRKAG3, PRKAG2) is linked to CRY2/CRY1 (relation type not given)

## Genes
- CLOCK (102954901): clock circadian regulator [K02223; EC 2.3.1.48]
- CRY2 (102948717): cryptochrome [K02295]
- CRY1 (102951926): cryptochrome [K02295]
- ARNTL (102964622): aryl hydrocarbon receptor nuclear translocator like [K02296]
- PER2 (102964143): period circadian protein 2 [K02633]
- SKP1 (102957702): S-phase kinase associated protein 1 [K03094]
- CUL1 (102957061): cullin 1 [K03347]
- BTRC (102953972): beta-transducin repeat containing E3 ubiquitin protein ligase [K03362]
- FBXW11 (102962015): F-box and WD repeat domain containing 11 [K03362]
- NR1D1 (102966363): nuclear receptor subfamily 1 group D member 1 [K03728]
- BHLHE40 (102962306): basic helix-loop-helix family member e40 [K03729]
- BHLHE41 (102971555): basic helix-loop-helix family member e41 [K03730]
- RBX1 (102955881): ring-box 1 [K03868; EC 2.3.2.32]
- CREB1 (102971333): cAMP responsive element binding protein 1 [K05870]
- PRKAA1 (102956343): protein kinase AMP-activated catalytic subunit alpha 1 [K07198; EC 2.7.11.31]
- PRKAA2 (102970831): protein kinase AMP-activated catalytic subunit alpha 2 [K07198; EC 2.7.11.31]
- PRKAB1 (102952112): protein kinase AMP-activated non-catalytic subunit beta 1 [K07199]
- PRKAB2 (102972403): protein kinase AMP-activated non-catalytic subunit beta 2 [K07199]
- PRKAG1 (102951896): protein kinase AMP-activated non-catalytic subunit gamma 1 [K07200]
- PRKAG3 (102959115): protein kinase AMP-activated non-catalytic subunit gamma 3 [K07200]
- PRKAG2 (102960269): protein kinase AMP-activated non-catalytic subunit gamma 2 [K07200]
- NR1D2 (102952425): nuclear receptor subfamily 1 group D member 2 [K08531]
- RORA (102957688): RAR related orphan receptor A [K08532]
- RORB (102960697): RAR related orphan receptor B [K08533]
- RORC (102960935): RAR related orphan receptor C [K08534]
- CSNK1D (102949868): casein kinase 1 delta [K08959; EC 2.7.11.1]
- CSNK1E (102969346): casein kinase 1 epsilon [K08960; EC 2.7.11.1]
- NPAS2 (102960328): neuronal PAS domain protein 2 [K09026]
- DBP (102961718): D-box binding PAR bZIP transcription factor [K09056]
- NFIL3 (102963777): nuclear factor, interleukin 3 regulated [K09059]
- FBXL3 (102968221): F-box and leucine rich repeat protein 3 [K10269]
- FBXL21 (102961923): F-box and leucine rich repeat protein 21 [K10287]
- PER1 (102957222): period circadian protein 1 [K21944]
- PER3 (102950743): period circadian protein 3 [K21945]
